Glycolysis / Gluconeogenesis in Pontibacter indicus LP100
Subsystem of EMBL GEMs Pontibacter indicus LP100, a genome-scale metabolic model of Pontibacter indicus LP100. It holds 21 reactions and 27 genes.
The model file names no subsystems; reactions are grouped by the subsystem or pathway that their identifiers have in BiGG, VMH, KEGG or MetaCyc, so a group may be only a fragment of its pathway.

1. Alcohol dehydrogenase (ethanol, NADP), EC 1.1.1.1, 1.1.1.184, 1.1.1.2
   Ethanol + Nicotinamide adenine dinucleotide phosphate <-> Acetaldehyde + H+ + Nicotinamide adenine dinucleotide phosphate - reduced  (cytosol)
   Genes: WP_076665833.1 or WP_076669414.1

2. Enolase, EC 4.2.1.11
   D-Glycerate 2-phosphate <-> H2O + Phosphoenolpyruvate  (cytosol)
   Genes: WP_076669299.1

3. Pyruvate kinase, EC 2.7.1.40
   ADP + H+ + Phosphoenolpyruvate -> ATP + Pyruvate  (cytosol)
   Genes: WP_076669834.1 or WP_076669842.1 or WP_076671803.1

4. L-lactate dehydrogenase, EC 1.1.1.27
   L-Lactate + Nicotinamide adenine dinucleotide <-> H+ + Nicotinamide adenine dinucleotide - reduced + Pyruvate  (cytosol)

5. Glycine-cleavage complex, EC 1.8.1.4
   Nicotinamide adenine dinucleotide + Dihydrolipolprotein -> H+ + Nicotinamide adenine dinucleotide - reduced + Lipoylprotein  (cytosol)
   Genes: WP_076672418.1

6. Hexokinase (D-glucose:ATP), EC 2.7.1.2
   ATP + D-Glucose -> ADP + D-Glucose 6-phosphate + H+  (cytosol)
   Genes: WP_076671355.1 or WP_076671771.1

7. Glucose-6-phosphate isomerase, EC 5.3.1.9
   D-Glucose 6-phosphate <-> D-Fructose 6-phosphate  (cytosol)
   Genes: WP_076666353.1

8. Phosphofructokinase, EC 2.7.1.11
   ATP + D-Fructose 6-phosphate -> ADP + D-Fructose 1,6-bisphosphate + H+  (cytosol)
   Genes: WP_076666348.1 or WP_076670486.1

9. Fructose-bisphosphate aldolase, EC 4.1.2.13
   D-Fructose 1,6-bisphosphate <-> Dihydroxyacetone phosphate + Glyceraldehyde 3-phosphate  (cytosol)
   Genes: WP_076666346.1 or WP_076671428.1

10. Triose-phosphate isomerase, EC 5.3.1.1
   Dihydroxyacetone phosphate <-> Glyceraldehyde 3-phosphate  (cytosol)
   Genes: WP_076667793.1 or WP_076672242.1

11. Glyceraldehyde-3-phosphate dehydrogenase, EC 1.2.1.59
   Glyceraldehyde 3-phosphate + Nicotinamide adenine dinucleotide + Phosphate <-> 3-Phospho-D-glyceroyl phosphate + H+ + Nicotinamide adenine dinucleotide - reduced  (cytosol)
   Genes: WP_076666595.1

12. Glyceraldehyde-3-phosphate dehydrogenase (NAD(P)+) (phosphorylating), EC 1.2.1.59
   3-Phospho-D-glyceroyl phosphate + H+ + Nicotinamide adenine dinucleotide phosphate - reduced -> Glyceraldehyde 3-phosphate + Nicotinamide adenine dinucleotide phosphate + Phosphate  (cytosol)
   Genes: WP_076666595.1

13. Phosphoglycerate kinase, EC 2.7.2.3
   3-Phospho-D-glycerate + ATP <-> 3-Phospho-D-glyceroyl phosphate + ADP  (cytosol)
   Genes: WP_076667793.1

14. Fructose-bisphosphatase, EC 3.1.3.11
   D-Fructose 1,6-bisphosphate + H2O -> D-Fructose 6-phosphate + Phosphate  (cytosol)
   Genes: WP_076669713.1

15. PEPCK re, EC 4.1.1.32
   GTP + Oxaloacetate -> CO2 + GDP + Phosphoenolpyruvate  (cytosol)
   Genes: WP_076666100.1

16. Phosphoglycerate mutase, EC 5.4.2.12
   D-Glycerate 2-phosphate <-> 3-Phospho-D-glycerate  (cytosol)
   Genes: WP_076665848.1 or WP_076666955.1 or WP_076668269.1

17. 1,4-alpha-glucan branching enzyme (glycogen -> bglycogen), EC 2.4.1.18
   Glycogen -> Branching glycogen  (cytosol)
   Genes: WP_083704118.1

18. Glycogen debranching enzyme (bglycogen -> glycogen), EC 2.4.1.18
   Branching glycogen -> Glycogen  (cytosol)
   Genes: WP_076670561.1

19. Glycogen phosphorylase
   Glycogen + Phosphate -> D-Glucose 1-phosphate  (cytosol)
   Genes: WP_076665605.1 or WP_083704118.1

20. Glucose-1-phosphate adenylyltransferase, EC 2.7.7.27
   ATP + D-Glucose 1-phosphate + H+ -> ADPglucose + Diphosphate  (cytosol)

21. Glycogen synthase (ADPGlc), EC 2.4.1.21
   ADPglucose -> ADP + Glycogen + H+  (cytosol)
   Genes: WP_076668551.1 or WP_076671974.1

Genes: WP_076665833.1, WP_076669414.1, WP_076669299.1, WP_076666346.1, WP_076671428.1, WP_076669713.1, WP_076666595.1, WP_076672418.1, WP_083704118.1, WP_076665605.1, WP_076668551.1, WP_076671974.1, WP_076670561.1, WP_076671355.1, WP_076671771.1, WP_076666100.1, WP_076666348.1, WP_076670486.1, WP_076666353.1, WP_076667793.1, WP_076665848.1, WP_076666955.1, WP_076668269.1, WP_076669834.1, WP_076669842.1, WP_076671803.1, WP_076672242.1